Organism: Zostera marina. Proteins placed by automatic annotation (unreviewed entries).

Member: molybdopterin synthase (EC 2.8.1.12). Genes: ZOSMA_50G00320 (A0A0K9NY68)
  2 [molybdopterin-synthase sulfur-carrier protein]-C-terminal-Gly-aminoethanethioate + cyclic pyranopterin phosphate + H2O = molybdopterin + 2 [molybdopterin-synthase sulfur-carrier protein]-C-terminal Gly-Gly + 2 H(+) [RHEA:26333]
Member: molybdopterin molybdotransferase (EC 2.10.1.1); molybdopterin adenylyltransferase (EC 2.7.7.75). Genes: ZOSMA_184G00210 (A0A0K9PQP1)
  adenylyl-molybdopterin + molybdate = Mo-molybdopterin + AMP + H(+) [RHEA:35047]
  molybdopterin + ATP + H(+) = adenylyl-molybdopterin + diphosphate [RHEA:31331]
Member: molybdopterin-synthase adenylyltransferase (EC 2.7.7.80); molybdopterin synthase sulfurtransferase (EC 2.8.1.11). Genes: MOCS3 (ZOSMA_289G00110, A0A0K9PEX5)
  [molybdopterin-synthase sulfur-carrier protein]-C-terminal Gly-Gly + ATP + H(+) = [molybdopterin-synthase sulfur-carrier protein]-C-terminal Gly-Gly-AMP + diphosphate [RHEA:43616]
  [molybdopterin-synthase sulfur-carrier protein]-C-terminal Gly-Gly-AMP + S-sulfanyl-L-cysteinyl-[cysteine desulfurase] + AH2 = [molybdopterin-synthase sulfur-carrier protein]-C-terminal-Gly-aminoethanethioate + L-cysteinyl-[cysteine desulfurase] + A + AMP + 2 H(+) [RHEA:48612]
Member: cyclic pyranopterin monophosphate synthase (EC 4.6.1.17). Genes: ZOSMA_474G00050 (A0A0K9P008)
  (8S)-3',8-cyclo-7,8-dihydroguanosine 5'-triphosphate = cyclic pyranopterin phosphate + diphosphate [RHEA:49580]
Member: cyclic pyranopterin monophosphate synthase (EC 4.6.1.17); GTP 3',8-cyclase (EC 4.1.99.22). Genes: ZOSMA_181G00150 (A0A0K9PT10)
  (8S)-3',8-cyclo-7,8-dihydroguanosine 5'-triphosphate = cyclic pyranopterin phosphate + diphosphate [RHEA:49580]
  GTP + AH2 + S-adenosyl-L-methionine = (8S)-3',8-cyclo-7,8-dihydroguanosine 5'-triphosphate + 5'-deoxyadenosine + L-methionine + A + H(+) [RHEA:49576]
Other members. Genes: ZOSMA_117G00350 (A0A0K9Q3Y8)

Pathway: molybdopterin biosynthesis (cofactor biosynthesis) in Zostera marina.
